# Cysteine and methionine metabolism - Peteryoungia desertarenae
KEGG pathway pdes00270
Organism: Peteryoungia desertarenae (Prokaryotes > Bacteria > Alphaproteobacteria > Peteryoungia)
Derived from the reference map by orthology, which does not show that the pathway is active here.
Only part of this genome's gene assignments is listed here.
Class: Metabolism > Amino acid metabolism

[Cysteine biosynthesis, serine => cysteine (module M00021, complete in this genome)]
(1) L-Serine <=> O-Acetyl-L-serine. L-Serine + Acetyl-CoA <=> O-Acetyl-L-serine + CoA (R00586, EC 2.3.1.30). Catalysed by serine O-acetyltransferase: cysE (FE840_012760).
(2) O-Acetyl-L-serine + Hydrogen sulfide => L-Cysteine. O-Acetyl-L-serine + Hydrogen sulfide <=> L-Cysteine + Acetate (R00897, EC 2.5.1.47). Catalysed by cysteine synthase: cysK (FE840_006205), FE840_012385.

[Methionine biosynthesis, aspartate => homoserine => methionine (module M00017, partly present)]
(1) L-Aspartate => 4-Phospho-L-aspartate. ATP + L-Aspartate <=> ADP + 4-Phospho-L-aspartate (R00480, EC 2.7.2.4). Catalysed by aspartate kinase: FE840_002665.
(2) 4-Phospho-L-aspartate => L-Aspartate 4-semialdehyde. L-Aspartate 4-semialdehyde + Orthophosphate + NADP+ <=> 4-Phospho-L-aspartate + NADPH + H+ (R02291, EC 1.2.1.11). Catalysed by aspartate-semialdehyde dehydrogenase: FE840_004325.
(3) L-Aspartate 4-semialdehyde <=> L-Homoserine. L-Homoserine + NAD+ <=> L-Aspartate 4-semialdehyde + NADH + H+ (R01773, EC 1.1.1.3). Catalysed by homoserine dehydrogenase: FE840_012650. Alternatively: L-Homoserine + NADP+ <=> L-Aspartate 4-semialdehyde + NADPH + H+ (R01775, EC 1.1.1.3). Catalysed by homoserine dehydrogenase: FE840_012650.
(4) L-Homoserine <=> O-Succinyl-L-homoserine. Succinyl-CoA + L-Homoserine <=> CoA + O-Succinyl-L-homoserine (R01777, EC 2.3.1.46). Catalysed by homoserine O-succinyltransferase/O-acetyltransferase: FE840_004025.
(5) O-Succinyl-L-homoserine => L-Cystathionine. Reaction R03260.
(6) From the product of step 3: L-Homoserine => O-Phospho-L-homoserine. Reaction R01771.
(7) O-Phospho-L-homoserine => L-Cystathionine. Reaction R13363.
(8) L-Cystathionine => L-Homocysteine. L-Cystathionine + H2O <=> L-Homocysteine + Ammonia + Pyruvate (R01286, EC 4.4.1.13). Catalysed by cysteine-S-conjugate beta-lyase: FE840_012735.
(9) L-Homocysteine => L-Methionine. 5-Methyltetrahydrofolate + L-Homocysteine <=> Tetrahydrofolate + L-Methionine (R00946, EC 2.1.1.13). Catalysed by 5-methyltetrahydrofolate--homocysteine methyltransferase: bmt (FE840_013660), FE840_013735, metH (FE840_015835).

[Methionine degradation (module M00035, partly present)]
(1) L-Methionine => S-Adenosyl-L-methionine. Orthophosphate + Diphosphate + S-Adenosyl-L-methionine <=> ATP + L-Methionine + H2O (R00177, EC 2.5.1.6). Catalysed by S-adenosylmethionine synthetase: FE840_006480.
(2) S-Adenosyl-L-methionine => S-Adenosyl-L-homocysteine. S-Adenosyl-L-methionine + DNA cytosine <=> S-Adenosyl-L-homocysteine + 5-Methylcytosine in DNA (R04858, EC 2.1.1.37). Catalysed by DNA (cytosine-5)-methyltransferase 1: FE840_000650, FE840_009765.
(3) S-Adenosyl-L-homocysteine => L-Homocysteine. S-Adenosyl-L-homocysteine + H2O <=> Adenosine + L-Homocysteine (R00192, EC 3.13.2.1). Catalysed by adenosylhomocysteinase: FE840_004595.
(4) L-Serine + L-Homocysteine => L-Cystathionine. Reaction R01290.

[Further reactions]
5'-Methylthioadenosine => 5-Methylthio-D-ribose. 5'-Methylthioadenosine + H2O <=> Adenine + 5-Methylthio-D-ribose (R01401, EC 3.2.2.9). Catalysed by adenosylhomocysteine nucleosidase: FE840_006065.
5'-Methylthioadenosine => S-Methyl-5-thio-D-ribose 1-phosphate. 5'-Methylthioadenosine + Orthophosphate <=> Adenine + S-Methyl-5-thio-D-ribose 1-phosphate (R01402, EC 2.4.2.28). Catalysed by purine-nucleoside/S-methyl-5'-thioadenosine phosphorylase / adenosine deaminase: pgeF (FE840_016145).
4-Methylthio-2-oxobutanoic acid => L-Methionine. 4-Methylthio-2-oxobutanoic acid + L-Glutamate <=> L-Methionine + 2-Oxoglutarate (R07396, EC 2.6.1.57). Catalysed by aromatic-amino-acid transaminase: FE840_018070.
S-Adenosyl-L-homocysteine => S-Ribosyl-L-homocysteine. S-Adenosyl-L-homocysteine + H2O <=> S-Ribosyl-L-homocysteine + Adenine (R00194, EC 3.2.2.9). Catalysed by adenosylhomocysteine nucleosidase: FE840_006065.
Methanethiol => L-Methionine. O-Acetyl-L-homoserine + Methanethiol <=> L-Methionine + Acetate (R00651, EC 2.5.1.49). Catalysed by O-acetylhomoserine (thiol)-lyase: FE840_011355.
S-Adenosyl-L-methionine => N-Acyl-L-homoserine lactone + 5'-Methylthioadenosine. Acyl-[acyl-carrier protein] + S-Adenosyl-L-methionine <=> Acyl-carrier protein + 5'-Methylthioadenosine + N-Acyl-L-homoserine lactone (R08940, EC 2.3.1.184). Catalysed by acyl homoserine lactone synthase: FE840_014870.
L-Homoserine => O-Acetyl-L-homoserine. Acetyl-CoA + L-Homoserine <=> CoA + O-Acetyl-L-homoserine (R01776, EC 2.3.1.31). Catalysed by homoserine O-succinyltransferase/O-acetyltransferase: FE840_004025.
O-Acetyl-L-homoserine => L-Homocysteine. O-Acetyl-L-homoserine + Hydrogen sulfide <=> L-Homocysteine + Acetate (R01287, EC 2.5.1.49). Catalysed by O-acetylhomoserine (thiol)-lyase: FE840_011355.
O-Acetyl-L-homoserine => L-Homocysteine. O-Acetyl-L-homoserine + Thiosulfate + Thioredoxin + H+ <=> L-Homocysteine + Sulfite + Thioredoxin disulfide + Acetate (R02026). Catalysed by O-acetylhomoserine (thiol)-lyase: FE840_011355.
2-Oxobutanoate <=> (S)-2-Aminobutanoate. (S)-2-Aminobutanoate + 2-Oxoglutarate <=> 2-Oxobutanoate + L-Glutamate (R10991, EC 2.6.1.42). Catalysed by branched-chain amino acid aminotransferase: FE840_007640, FE840_008545.
(S)-2-Aminobutanoate => gamma-L-Glutamyl-L-2-aminobutyrate. ATP + L-Glutamate + (S)-2-Aminobutanoate <=> ADP + Orthophosphate + gamma-L-Glutamyl-L-2-aminobutyrate (R10993, EC 6.3.2.2). Catalysed by glutamate---cysteine ligase: FE840_007960.
L-Cysteine <=> Pyruvate. L-Cysteine + H2O <=> Hydrogen sulfide + Pyruvate + Ammonia (R00782, EC 4.4.1.13). Catalysed by cysteine-S-conjugate beta-lyase: FE840_012735.
3-Sulfino-L-alanine => 3-Sulfinylpyruvate. 3-Sulfino-L-alanine + 2-Oxoglutarate <=> 3-Sulfinylpyruvate + L-Glutamate (R02619, EC 2.6.1.1). Catalysed by aspartate aminotransferase: FE840_016070.
Mercaptopyruvate => 3-Mercaptolactate. 3-Mercaptolactate + NAD+ <=> Mercaptopyruvate + NADH + H+ (R03104, EC 1.1.1.27). Catalysed by L-lactate dehydrogenase: FE840_003215.
Mercaptopyruvate => Pyruvate. Mercaptopyruvate + Thioredoxin <=> Hydrogen sulfide + Pyruvate + Thioredoxin disulfide (R03105, EC 2.8.1.2). Catalysed by thiosulfate/3-mercaptopyruvate sulfurtransferase: sseA (FE840_012375).
L-Cysteine <=> Mercaptopyruvate. L-Cysteine + 2-Oxoglutarate <=> Mercaptopyruvate + Glutamate (R00896, EC 2.6.1.1). Catalysed by aspartate aminotransferase: FE840_016070.
L-Cysteate <=> 3-Sulfopyruvate. L-Cysteate + 2-Oxoglutarate <=> 3-Sulfopyruvate + L-Glutamate (R02433, EC 2.6.1.1). Catalysed by aspartate aminotransferase: FE840_016070.
L-Cystine => Thiocysteine. L-Cystine + H2O <=> Pyruvate + Ammonia + Thiocysteine (R02408, EC 4.4.1.13). Catalysed by cysteine-S-conjugate beta-lyase: FE840_012735.
L-Serine => Dehydroalanine. L-Serine <=> Dehydroalanine + H2O (R00590, EC 4.3.1.17). Catalysed by L-serine dehydratase: FE840_013975; L-serine/L-threonine ammonia-lyase: FE840_003975.
O-Phospho-L-serine <=> 3-Phosphonooxypyruvate. O-Phospho-L-serine + 2-Oxoglutarate <=> 3-Phosphonooxypyruvate + L-Glutamate (R04173, EC 2.6.1.52). Catalysed by phosphoserine aminotransferase: FE840_017260.
3-Phosphonooxypyruvate <=> 3-Phospho-D-glycerate. 3-Phospho-D-glycerate + NAD+ <=> 3-Phosphonooxypyruvate + NADH + H+ (R01513, EC 1.1.1.95). Catalysed by D-3-phosphoglycerate dehydrogenase / 2-oxoglutarate reductase: FE840_017255.
O-Phospho-L-serine => L-Cysteine. O-Phospho-L-serine + Hydrogen sulfide <=> L-Cysteine + Orthophosphate (R07274, EC 2.5.1.47). Catalysed by cysteine synthase: cysK, FE840_012385.
(2R)-3-Sulfolactate <=> 3-Sulfopyruvate. (2R)-3-Sulfolactate + NAD+ <=> 3-Sulfopyruvate + NADH + H+ (R07136, EC 1.1.1.37). Catalysed by malate dehydrogenase: mdh (FE840_003335).

[Modules complete in this genome]
Cysteine biosynthesis, serine => cysteine (M00021)
